Organism: Caldicellulosiruptor acetigenus I77R1B. Proteins placed by automatic annotation (unreviewed entries).

Sub-pathway: D-alanine from L-alanine
Step 1 of 1: alanine racemase (EC 5.1.1.1). Genes: Calkr_0797 (E4S421)
  L-alanine = D-alanine [RHEA:20249]

Pathway: D-alanine biosynthesis (amino-acid biosynthesis) in Caldicellulosiruptor acetigenus I77R1B.
